A KEGG organism pathway
Organism: Carnobacterium divergens (Prokaryotes > Bacteria > Bacilli > Carnobacterium)
The steps and any description are KEGG's general ones. This genome's genes are matched to them by orthology.

Reactions:
* D-Glucose 1-phosphate => UDP-glucose. UTP + D-Glucose 1-phosphate <=> Diphosphate + UDP-glucose (R00289, EC 2.7.7.9). Catalysed by UTP--glucose-1-phosphate uridylyltransferase: BFC22_03760, BFC22_09745.
* D-Glucose 1-phosphate <=> D-Glucose 6-phosphate (R08639, EC 5.4.2.2). Catalysed by phosphoglucomutase: BFC22_03780.
* D-Glucose => D-Glucose 6-phosphate. ATP + D-Glucose <=> ADP + D-Glucose 6-phosphate (R00299, EC 2.7.1.2). Catalysed by glucokinase: BFC22_09190.
* beta-D-Glucose 1-phosphate <=> D-Glucose 6-phosphate (R11310, EC 5.4.2.6). Catalysed by beta-phosphoglucomutase: BFC22_00460.
* D-Glucose 6-phosphate <=> D-Fructose 6-phosphate (R00771, EC 5.3.1.9). Catalysed by glucose-6-phosphate isomerase: pgi (BFC22_10470).
* alpha,alpha'-Trehalose 6-phosphate => D-Glucose + D-Glucose 6-phosphate. H2O + alpha,alpha'-Trehalose 6-phosphate <=> D-Glucose + D-Glucose 6-phosphate (R00837, EC 3.2.1.93). Catalysed by trehalose-6-phosphate hydrolase: BFC22_01050.
* alpha,alpha-Trehalose => alpha,alpha'-Trehalose 6-phosphate. alpha,alpha-Trehalose + Protein N(pi)-phospho-L-histidine <=> alpha,alpha'-Trehalose 6-phosphate + Protein histidine (R02780, EC 2.7.1.201). Catalysed by sugar PTS system EIIA component: BFC22_01385, BFC22_10820; trehalose PTS system EIIBC or EIIBCA component: BFC22_01055.
* Cellobiose => D-Glucose. Cellobiose + H2O <=> 2 D-Glucose (R00306, EC 3.2.1.21). Catalysed by beta-glucosidase: BFC22_00830.
* Cellobiose => 6-Phospho-beta-D-glucosyl-(1,4)-D-glucose. Protein N(pi)-phospho-L-histidine + Cellobiose <=> Protein histidine + 6-Phospho-beta-D-glucosyl-(1,4)-D-glucose (R11172, EC 2.7.1.205). Catalysed by cellobiose PTS system EIIA component: BFC22_01215, BFC22_04870; cellobiose PTS system EIIB component: BFC22_01210, BFC22_04865, BFC22_04875, BFC22_04880; cellobiose PTS system EIIC component: BFC22_01220, BFC22_01975, BFC22_02890, BFC22_04860, BFC22_04885.
* 6-Phospho-beta-D-glucosyl-(1,4)-D-glucose => D-Glucose 6-phosphate + D-Glucose. 6-Phospho-beta-D-glucosyl-(1,4)-D-glucose + H2O <=> D-Glucose + D-Glucose 6-phosphate (R00839, EC 3.2.1.86). Catalysed by 6-phospho-beta-glucosidase: BFC22_11970; 6-phospho-beta-glucosidase: BFC22_00885, BFC22_01980, BFC22_02745, BFC22_02845, BFC22_03960, BFC22_05275, BFC22_05540, BFC22_10930.
* Cellodextrin => Cellobiose + D-Glucose. Cellodextrin + (n-2) H2O <=> (n-2) D-Glucose + Cellobiose (R02887, EC 3.2.1.21). Catalysed by beta-glucosidase: BFC22_00830.
* Starch <=> Dextrin + Maltose (R02112, EC 3.2.1.133). Catalysed by cyclomaltodextrinase / maltogenic alpha-amylase / neopullulanase: BFC22_05090.
* Maltose => D-Glucose. Maltose + H2O <=> 2 D-Glucose (R00028, EC 3.2.1.20). Catalysed by alpha-glucosidase: BFC22_02515, BFC22_05085.
* Maltose => D-Glucose + beta-D-Glucose 1-phosphate. Maltose + Orthophosphate <=> D-Glucose + beta-D-Glucose 1-phosphate (R01555, EC 2.4.1.8). Catalysed by maltose phosphorylase: BFC22_00465.
* Maltose => Maltose 6'-phosphate. Protein N(pi)-phospho-L-histidine + Maltose <=> Protein histidine + Maltose 6'-phosphate (R04111, EC 2.7.1.208). Catalysed by sugar PTS system EIIA component: BFC22_01385, BFC22_10820; maltose PTS system EIICB or EIICBA component: BFC22_00470.
* Maltose 6'-phosphate => Maltose. Maltose 6'-phosphate + H2O <=> Maltose + Orthophosphate (R10486, EC 3.1.3.90). Catalysed by maltose 6'-phosphate phosphatase: BFC22_00475.
* Cyclomaltodextrin => Maltodextrin. Cyclomaltodextrin + H2O <=> Maltodextrin (R03122, EC 3.2.1.54). Catalysed by cyclomaltodextrinase / maltogenic alpha-amylase / neopullulanase: BFC22_05090.
* Maltodextrin => Maltose. Maltodextrin + H2O <=> Maltose (R11262, EC 3.2.1.133). Catalysed by cyclomaltodextrinase / maltogenic alpha-amylase / neopullulanase: BFC22_05090.
* Sucrose => D-Glucose + D-Fructose. Sucrose + H2O <=> D-Fructose + D-Glucose (R00801, EC 3.2.1.20, 3.2.1.26). Catalysed by alpha-glucosidase: BFC22_02515, BFC22_05085; beta-fructofuranosidase: BFC22_00260.
* D-Fructose => D-Fructose 6-phosphate. ATP + D-Fructose <=> ADP + D-Fructose 6-phosphate (R00760, EC 2.7.1.4). Catalysed by fructokinase: BFC22_10490.
* Sucrose => Sucrose 6-phosphate. Sucrose + Protein N(pi)-phospho-L-histidine <=> Sucrose 6-phosphate + Protein histidine (R00811, EC 2.7.1.211). Catalysed by sucrose PTS system EIIBCA or EIIBC component: BFC22_00255, BFC22_02520, BFC22_10845.
* Sucrose 6-phosphate => D-Fructose + D-Glucose 6-phosphate. Sucrose 6-phosphate + H2O <=> D-Fructose + D-Glucose 6-phosphate (R03921, EC 3.2.1.26). Catalysed by beta-fructofuranosidase: BFC22_00260.
* beta-D-Glucoside => D-Glucose. beta-D-Glucoside + H2O <=> D-Glucose + ROH (R03527, EC 3.2.1.21). Catalysed by beta-glucosidase: BFC22_00830.

The pathway described above: Starch and sucrose metabolism - Carnobacterium divergens
KEGG pathway cdj00500
Class: Metabolism > Carbohydrate metabolism
